Lipoprotein biosynthesis (signal peptide cleavage) in Actinophytocola xanthii

Class: Protein modification. Proteins placed by automatic annotation (unreviewed entries).

Other members. Genes: lspA (BU204_18190, A0A1Q8CNZ4)
